Organism: Populus trichocarpa
Source: MapMan bin assignment (PLAZA 5.0)

Subgroup 1 (3):
- LOC18098202 (ubiquitin-like protein 5)
- LOC7458663 (ubiquitin-like protein 5)
- LOC7494952 (ubiquitin-like protein 5)

MapMan bin: Protein homeostasis > ubiquitin-proteasome system > ubiquitin-fold protein conjugation > HUB conjugation
Identifier: 19.2.2.4
Parent bin: Protein homeostasis > ubiquitin-proteasome system > ubiquitin-fold protein conjugation
Child terms with annotated genes: Protein homeostasis > ubiquitin-proteasome system > ubiquitin-fold protein conjugation > HUB conjugation > ubiquitin-fold protein (HUB) (3)
